Purine salvage in Parvibaculum lavamentivorans DS-1

Genome GCF_000017565.1 (Alphaproteobacteria); 4 of 5 orthologous groups present.

- XapA, Purine nucleoside phosphorylase (COG0005; EC 2.4.2.1): PLAV_RS11380 (WP_012111164.1, 297 aa)
  (1) a purine D-ribonucleoside + phosphate = a purine nucleobase + alpha-D-ribose 1-phosphate. (2) a purine 2'-deoxy-D-ribonucleoside + phosphate = a purine nucleobase + 2-deoxy-alpha-D-ribose 1-phosphate
- Apt, Adenine/guanine phosphoribosyltransferases (COG0503; EC 2.4.2.7): PLAV_RS11385 (WP_012111165.1, 175 aa)
  AMP + diphosphate = 5-phospho-alpha-D-ribose 1-diphosphate + adenine
- HptA, Hypoxanthine-guanine phosphoribosyltransferase (COG0634; EC 2.4.2.8): PLAV_RS08085 (WP_012110504.1, 181 aa)
  IMP + diphosphate = hypoxanthine + 5-phospho-alpha-D-ribose 1-diphosphate
- Hpt1, Hypoxanthine phosphoribosyltransferase (COG2236; EC  2.4.2.8;EC 2.4.2.22): PLAV_RS01695 (WP_011995243.1, 205 aa)
  IMP + diphosphate = hypoxanthine + 5-phospho-alpha-D-ribose 1-diphosphate; XMP + diphosphate = xanthine + 5-phospho-alpha-D-ribose 1-diphosphate
Not found in this genome: DeoD (COG0813)
